Glycerolipid metabolism - Priestia megaterium QM B1551
KEGG pathway bmq00561
Organism: Priestia megaterium QM B1551 (Prokaryotes > Bacteria > Bacilli > Priestia)
Derived from the reference map by orthology, which does not show that the pathway is active here.
Class: Metabolism > Lipid metabolism

## Acylglycerol degradation (module M00098, partly present)
1. Triacylglycerol => 1,2-Diacyl-sn-glycerol. Triacylglycerol + H2O <=> 1,2-Diacyl-sn-glycerol + Fatty acid (R02250, EC 3.1.1.3). Catalysed by triacylglycerol lipase: BMQ_0333, BMQ_3761.
2. 1,2-Diacyl-sn-glycerol => 1-Acylglycerol. 1,2-Diacyl-sn-glycerol + H2O <=> 1-Acylglycerol + Fatty acid (R02687, EC 3.1.1.3). Catalysed by triacylglycerol lipase: BMQ_0333, BMQ_3761.
3. 1-Acylglycerol => Glycerol. Reaction R01351. No gene is listed for this step.

## Further reactions
  1-Acyl-sn-glycerol 3-phosphate => Phosphatidate. Phosphatidate + CoA <=> 1-Acyl-sn-glycerol 3-phosphate + Acyl-CoA (R02241, EC 2.3.1.51). Catalysed by 1-acyl-sn-glycerol-3-phosphate acyltransferase: BMQ_2515, plsC (BMQ_4345), BMQ_pBM70064.
  Glycerol => sn-Glycerol 3-phosphate. ATP + Glycerol <=> ADP + sn-Glycerol 3-phosphate (R00847, EC 2.7.1.30). Catalysed by glycerol kinase: glpK (BMQ_0531).
  Acyl phosphate + sn-Glycerol 3-phosphate => 1-Acyl-sn-glycerol 3-phosphate. Acyl phosphate + sn-Glycerol 3-phosphate <=> 1-Acyl-sn-glycerol 3-phosphate + Orthophosphate (R12241, EC 2.3.1.275). Catalysed by acyl phosphate:glycerol-3-phosphate acyltransferase: plsY (BMQ_2546), BMQ_2789.
  1,2-Diacyl-sn-glycerol => Phosphatidate. ATP + 1,2-Diacyl-sn-glycerol <=> ADP + Phosphatidate (R02240, EC 2.7.1.107). Catalysed by diacylglycerol kinase (ATP): BMQ_0301.
  1,2-Diacyl-sn-glycerol => 3-D-Glucosyl-1,2-diacylglycerol. UDP-glucose + 1,2-Diacyl-sn-glycerol <=> UDP + 3-D-Glucosyl-1,2-diacylglycerol (R02689, EC 2.4.1.315). Catalysed by processive 1,2-diacylglycerol beta-glucosyltransferase: ugtP (BMQ_1671), BMQ_2967, ykoN (BMQ_5025).
  3-D-Glucosyl-1,2-diacylglycerol => Diglucosyldiacylglycerol. 3-D-Glucosyl-1,2-diacylglycerol + UDP-glucose <=> Diglucosyldiacylglycerol + UDP (R04377, EC 2.4.1.315). Catalysed by processive 1,2-diacylglycerol beta-glucosyltransferase: ugtP, BMQ_2967, ykoN.
  Diglucosyldiacylglycerol => Glycerophosphoglycoglycerolipid. Phosphatidylglycerol + Diglucosyldiacylglycerol <=> 1,2-Diacyl-sn-glycerol + Glycerophosphoglycoglycerolipid (R05081, EC 2.7.8.20). Catalysed by lipoteichoic acid synthase: BMQ_0844, BMQ_2025, BMQ_3946.
  Digalactosyl-diacylglycerol => 1,2-Diacyl-3-beta-D-galactosyl-sn-glycerol. Digalactosyl-diacylglycerol + H2O <=> 1,2-Diacyl-3-beta-D-galactosyl-sn-glycerol + D-Galactose (R04470, EC 3.2.1.22). Catalysed by alpha-galactosidase: melA (BMQ_2753); alpha-galactosidase: BMQ_0457.
  alpha-Kojibiosyldiacylglycerol => Glycerophosphoglycoglycerolipid. Phosphatidylglycerol + alpha-Kojibiosyldiacylglycerol <=> 1,2-Diacyl-sn-glycerol + Glycerophosphoglycoglycerolipid (R10849, EC 2.7.8.20). Catalysed by lipoteichoic acid synthase: BMQ_0844, BMQ_2025, BMQ_3946.
  Glycerol <=> Glycerone. Glycerol + NAD+ <=> Glycerone + NADH + H+ (R01034, EC 1.1.1.6). Catalysed by glycerol dehydrogenase: dhaD (BMQ_1805).
  D-Glyceraldehyde <=> D-Glycerate. D-Glyceraldehyde + NAD+ + H2O <=> D-Glycerate + NADH + H+ (R01752, EC 1.2.1.3). Catalysed by aldehyde dehydrogenase (NAD+): BMQ_1564, BMQ_2140, BMQ_3373.
  D-Glycerate => 2-Phospho-D-glycerate. D-Glycerate + ATP <=> 2-Phospho-D-glycerate + ADP (R08572, EC 2.7.1.165). Catalysed by glycerate 2-kinase: BMQ_2761.
  Glycerol <=> D-Glyceraldehyde. Glycerol + NADP+ <=> D-Glyceraldehyde + NADPH + H+ (R01041, EC 1.1.1.2). Catalysed by alcohol dehydrogenase (NADP+): BMQ_3479.
  Acyl-[acyl-carrier protein] => Acyl phosphate. Acyl-[acyl-carrier protein] + Orthophosphate <=> Acyl phosphate + Acyl-carrier protein (R12240, EC 2.3.1.274). Catalysed by phosphate acyltransferase: plsX (BMQ_4223).
